Organism: Chlamydomonas reinhardtii
Source: MapMan bin assignment (MapMan 3, JGI v5.5)

Genes assigned to this bin (2):
- CHLRE_12g502950v5 (uncharacterized protein)
- CHLRE_10g428750v5 (uncharacterized protein)

MapMan bin: not assigned > no ontology > S RNA-binding domain-containing protein
Identifier: 35.1.14
Parent bin: not assigned > no ontology
